L-methionine biosynthesis via salvage pathway in Marivita geojedonensis

Class: Amino-acid biosynthesis. Proteins placed by automatic annotation (unreviewed entries).

Sub-pathway: S-methyl-5-thio-alpha-D-ribose 1-phosphate from S-methyl-5'-thioadenosine (phosphorylase route)
Step 1 of 1: S-methyl-5'-thioadenosine phosphorylase (EC 2.4.2.28). Genes: mtnP (MGEO_07020, A0A1X4NMK0)
  S-methyl-5'-thioadenosine + phosphate = 5-(methylsulfanyl)-alpha-D-ribose 1-phosphate + adenine [RHEA:11852]

Sub-pathway: L-methionine from S-methyl-5-thio-alpha-D-ribose 1-phosphate
Step 1 of 6: S-methyl-5-thioribose-1-phosphate isomerase (EC 5.3.1.23). Genes: mtnA (MGEO_06705, A0A1X4NMF3)
  5-(methylsulfanyl)-alpha-D-ribose 1-phosphate = 5-(methylsulfanyl)-D-ribulose 1-phosphate [RHEA:19989]
